Lipid metabolism > sphingolipid metabolism > ceramide biosynthesis > sphingobase hydroxylase (SBH/SUR2)
Oryza sativa Japonica Group, MapMan bin assignment (MapMan store resource 541)

Identifier: 5.4.1.3
Parent bin: Lipid metabolism > sphingolipid metabolism > ceramide biosynthesis

Genes assigned to this bin (5):
LOC4340921 LOC4330718 LOC4343979 LOC9268279 LOC107276244
